Streptococcus pneumoniae NCTC11902
==================================

Carbohydrate-active enzymes of this genome, by CAZy family (locus or protein name [GenBank protein]).
Taxonomy ID: 1313
Lineage: cellular organisms; Bacteria; Bacillati; Bacillota; Bacilli; Lactobacillales; Streptococcaceae; Streptococcus
Glycoside Hydrolases (GH) in 39 proteins; GlycosylTransferases (GT) in 25 proteins; Polysaccharide Lyases (PL) in 2 proteins; Carbohydrate Esterases (CE) in 3 proteins; Carbohydrate-Binding Modules (CBM) in 18 proteins

GH1
  NCTC11902_01122 (LacG) [SQG98740.1]
  NCTC11902_00542 (Bglh_1) [SQG98174.1]
  NCTC11902_00682 (Bglh_2) (fragment) [SQG98310.1]
  NCTC11902_00286 (Gmud_1) [SQG97925.1]
  NCTC11902_01919 (Gmud_2) [SQG99485.1]
GH2+CBM71+CBM71
  NCTC11902_00600 (LacZ) [SQG98232.1]
GH13
  NCTC11902_00991 (Nplt_3) (fragment) [SQG98611.1]
  NCTC11902_01766 (GtfA) [SQG99370.1]
  NCTC11902_01296 (AmyS) [SQG98910.1]
  NCTC11902_00346 (DexB) [SQG97984.1]
  NCTC11902_01752 (TreC) [SQG99356.1]
GH20
  NCTC11902_02064 [SQG99614.1]
GH20+GH20
  NCTC11902_00093 (Strh_1) [SQG97734.1]
GH23
  NCTC11902_00966 [SQG98586.1]
GH25
  NCTC11902_00928 (fragment) [SQG98551.1]
  NCTC11902_01481 (LytC) [SQG99093.1]
GH29
  NCTC11902_02069 [SQG99619.1]
GH31
  NCTC11902_00319 (YicI) [SQG97957.1]
GH32
  NCTC11902_01664 (SacA) [SQG99271.1]
  NCTC11902_01616 (ScrB) [SQG99225.1]
GH35
  NCTC11902_00095 (BgaC) [SQG97736.1]
GH36
  NCTC11902_01771 (AgaN) [SQG99375.1]
GH38
  NCTC11902_02066 (MngB) [SQG99616.1]
GH73
  NCTC11902_00907 (Lytb_3) [SQG98530.1]
GH77
  NCTC11902_02019 (MalM) [SQG99569.1]
GH85+CBM32
  NCTC11902_00469 (Strh_2) [SQG98102.1]
GH88
  NCTC11902_00328 (UgL) [SQG97966.1]
GH92
  NCTC11902_02068 [SQG99618.1]
GH95
  NCTC11902_01547 [SQG99157.1]
  NCTC11902_02081 [SQG99631.1]
GH98+CBM47+CBM47+CBM47
  NCTC11902_02080 [SQG99630.1]
GH101+CBM32
  NCTC11902_00365 [SQG98003.1]
GH125
  NCTC11902_02067 [SQG99617.1]
GT1
  NCTC11902_00353 (WchK) (fragment) [SQG97991.1]
  NCTC11902_00352 (WchJ) (fragment) [SQG97990.1]
GT2
  NCTC11902_00110 (Kfoc_1) (fragment) [SQG97751.1]
  NCTC11902_01509 (GtrB) [SQG99120.1]
  NCTC11902_00173 (Kfoc_2) [SQG97814.1]
  NCTC11902_00111 (fragment) [SQG97752.1]
  NCTC11902_00355 (WchL) [SQG97993.1]
  NCTC11902_00128 (PgaC) [SQG97769.1]
  NCTC11902_00356 (WchM) [SQG97994.1]
  NCTC11902_01280 (HyaD) [SQG98894.1]
GT4
  NCTC11902_01281 (CotsA) [SQG98895.1]
  NCTC11902_01019 (MgtA) [SQG98638.1]
  NCTC11902_01018 (CpoA) [SQG98637.1]
  NCTC11902_00172 (MshA) (fragment) [SQG97813.1]
GT5
  NCTC11902_01066 (GlgA) [SQG98684.1]
GT8
  NCTC11902_00428 (GspA) (fragment) [SQG98063.1]
GT28
  NCTC11902_00643 (MurG) [SQG98275.1]
GT35
  NCTC11902_02018 (Glgp-2) [SQG99568.1]
GT51
  NCTC11902_02011 (Pbp1B) [SQG99561.1]
  NCTC11902_00366 (Pbp1A) [SQG98004.1]
  NCTC11902_01909 (Pbp2A) [SQG99475.1]
GT119
  NCTC11902_01009 (FtsW) [SQG98629.1]
  NCTC11902_00752 (RodA) [SQG98380.1]
GT121
  NCTC11902_01765 [SQG99369.1]
GTnc
  NCTC11902_00357 (WchN) [SQG97995.1]
PL12
  NCTC11902_00333 [SQG97971.1]
CE4
  NCTC11902_01389 (PgdA) [SQG99002.1]
CE7
  NCTC11902_01588 (CaH) [SQG99197.1]
CE9
  NCTC11902_01953 (NagA) [SQG99519.1]
CBM34
  NCTC11902_00989 (Nplt_1) (fragment) [SQG98609.1]
CBM34+GH13
  NCTC11902_00990 (Nplt_2) (fragment) [SQG98610.1]
CBM40+GH33
  neuraminidase (Nana_3) [SQG99194.1]
CBM40+GH33+GH33
  NCTC11902_01579 (NanB) [SQG99188.1]
CBM41+CBM41+CBM48+GH13
  NCTC11902_00289 (Pula_1) [SQG97928.1]
CBM41+CBM48+GH13
  NCTC11902_01061 (Pula_2) [SQG98679.1]
CBM47
  NCTC11902_00773 (Ply_1) (fragment) [SQG98401.1]
  NCTC11902_00772 (fragment) [SQG98400.1]
CBM48+GH13
  NCTC11902_01063 (GlgB) [SQG98681.1]
CBM50
  NCTC11902_00134 (XlyA) [SQG97775.1]
  NCTC11902_01962 [SQG99528.1]
CBM70+PL8
  NCTC11902_00321 [SQG97959.1]